Lipoic acid metabolism in Arabidopsis thaliana
Subsystem of Path2Models BMID000000140799, a genome-scale metabolic model of Arabidopsis thaliana. It holds 4 reactions and 4 genes.
The model assigns no subsystems; reactions are grouped by the KEGG pathway of their KEGG reaction, so a group may be only a fragment of its pathway. Arrows are two-way because the pipeline did not curate directions.

1. protein N6-(octanoyl)lysine:sulfur sulfurtransferase, EC 2.8.1.8
   2 5'-deoxyadenosine + 2 L-methionine zwitterion + a [lipoyl-carrier protein] N6-lipoyl-L-lysine ⇌ 2 S-adenosyl-L-methionine + Protein N6-(octanoyl)lysine + 2 a sulfur acceptor  (intracellular)
   Genes: LIP1 [AT2G20860] or AT5G08415

2. octanoyl-[acp]:protein N6-octanoyltransferase, EC 2.3.1.181
   apoprotein + octanoyl-[acyl-carrier protein] ⇌ Protein N6-(octanoyl)lysine + holo-[acyl-carrier protein]  (intracellular)
   Genes: LIP2 [AT1G04640] or AT4G31050

3. lipoyl-[acp]:protein N6-lipoyltransferase, EC 2.3.1.181
   holo-[acyl-carrier protein] + a [lipoyl-carrier protein] N6-lipoyl-L-lysine ⇌ Lipoyl-[acp] + apoprotein  (intracellular)
   Genes: LIP2 [AT1G04640] or AT4G31050

4. octanoyl-[acp]:sulfur sulfurtransferase, EC 2.8.1.8
   2 5'-deoxyadenosine + 2 L-methionine zwitterion + Lipoyl-[acp] ⇌ 2 S-adenosyl-L-methionine + 2 a sulfur acceptor + octanoyl-[acyl-carrier protein]  (intracellular)
   Genes: LIP1 [AT2G20860] or AT5G08415

Genes: LIP1, AT5G08415, LIP2, AT4G31050